Clusters of the STRING functional association network
Organism: Tsukamurella tyrosinosolvens

YCII-related, and Domain of unknown function DUF6596: SEC07345.1, SEC07388.1, SED02135.1, SED32015.1, SED32054.1
Helicase conserved C-terminal domain, and Protein of unknown function DUF6069: SEB91615.1, SEB91650.1, SEB91691.1, SEB91733.1, SEB91854.1
MutM-like, N-terminal: SEB80516.1, SEB94100.1, SEC22873.1, mutM, SED25947.1
Mixed, incl. ABC-2 transporter-like, and NusB family: SEC22236.1, SEC22277.1, nusB, SED02017.1, SED02075.1, SED02193.1, SED02258.1, SED02305.1, SED02367.1, SED16739.1, SED20175.1, SED56044.1, SED56079.1, SED56117.1
Mixed, incl. NusB family, and YceI-like domain: nusB, SED02017.1, SED02075.1, SED02193.1, SED02258.1, SED02305.1, SED02367.1
ABC-2 transporter-like, and ABC transporter-like, conserved site: SED16739.1, SED20175.1, SED56044.1, SED56079.1, SED56117.1
Mostly uncharacterized, incl. HTH-type transcriptional repressor KstR2, C-terminal, and Ammonia transport: SEB80696.1, SEB80765.1, SEB80835.1, SEB80904.1, SEB80977.1, SEB81032.1, SEB81098.1, SEC31619.1, maiA, SEC31771.1, SEC31859.1, SEC31902.1, SEC31945.1, SEC31987.1, SEC32028.1, SEC32065.1, SEC32096.1, glnD, SEC32241.1, SED50238.1, SED50724.1
Mostly uncharacterized, incl. Ammonia transport, and GlnD PII-uridylyltransferase: maiA, SEC31771.1, SEC31859.1, SEC31902.1, SEC31945.1, SEC31987.1, SEC32028.1, SEC32065.1, SEC32096.1, glnD, SEC32241.1
Mixed, incl. Protein homotetramerization, and Ferrous iron binding: maiA, SEC31771.1, SEC31859.1, SEC31902.1, SEC31945.1, SEC31987.1
Mixed, incl. DSBA-like thioredoxin domain, and Von Willebrand factor A-like domain superfamily: SEB80696.1, SEB80765.1, SEB80835.1, SEB80904.1, SEB80977.1
Mixed, incl. Activator of Hsp90 ATPase homologue 1-like, C-terminal, and 3-hydroxyisobutyrate dehydrogenase-related: SEB66886.1, SEB66958.1, SEB82254.1, SEB82290.1, SEB82334.1, SEB82370.1, SEB82404.1, SEB87668.1, SEB89767.1, SEB89802.1, SEB89841.1, SEB89962.1, SEB89997.1, SEB94421.1, SEB96374.1, SEB96420.1, SEB96458.1, SEB96507.1, SEB96545.1, SEC26486.1, SEC45435.1, SEC86877.1, SED19756.1, SED19784.1, SED19821.1, SED19844.1, SED19875.1, SED19908.1, SED35342.1, SED35376.1, SED62819.1
Mixed, incl. 3-hydroxyisobutyrate dehydrogenase-related, and PhnB-like: SEB82254.1, SEB82290.1, SEB82334.1, SEB82370.1, SEB82404.1, SEB87668.1, SEB94421.1, SEC26486.1, SEC45435.1, SED19756.1, SED19784.1, SED19821.1, SED19844.1, SED19875.1, SED19908.1, SED35342.1, SED35376.1, SED62819.1
Mixed, incl. PhnB-like, and YdhG-like domain: SEB82254.1, SEB82290.1, SEB82334.1, SEB82370.1, SEB82404.1, SEB87668.1, SEC26486.1, SEC45435.1, SED35342.1, SED35376.1
PhnB-like, and YdhG-like domain: SEB87668.1, SEC26486.1, SEC45435.1, SED35342.1, SED35376.1
Mixed, incl. Uncharacterised MFS-type transporter YbfB, and Thiazole synthase activity: SEB82254.1, SEB82290.1, SEB82334.1, SEB82370.1, SEB82404.1
Mixed, incl. 3-hydroxyisobutyrate dehydrogenase-related, and FR47-like: SEB94421.1, SED19756.1, SED19784.1, SED19821.1, SED19844.1, SED19875.1, SED19908.1, SED62819.1
Exodeoxyribonuclease V complex, and HAD hydrolase, subfamily IA: SEC84816.1, recD, recB, recC, SEC84982.1
Mixed, incl. Activator of Hsp90 ATPase homologue 1-like, C-terminal, and Proline racemase: SEB66886.1, SEB66958.1, SEB89767.1, SEB89802.1, SEB89841.1, SEB89962.1, SEB89997.1, SEB96374.1, SEB96420.1, SEB96458.1, SEB96507.1, SEB96545.1, SEC86877.1
Mixed, incl. Proline racemase, and Enoyl-CoA hydratase, C-terminal: SEB89767.1, SEB89802.1, SEB89841.1, SEB89962.1, SEB89997.1
Mixed, incl. RNA polymerase sigma factor 54 interaction domain, and Von Willebrand factor, type A: SEB96374.1, SEB96420.1, SEB96458.1, SEB96507.1, SEB96545.1
Mixed, incl. Transcription regulator IclR, N-terminal, and Nickel cation binding: pxpA, SEB93416.1, SEB94496.1, SEB94565.1, SEC13041.1, SEC18978.1, SEC19023.1, SEC19089.1, SEC19195.1, SEC19241.1, SEC19285.1, SEC19320.1, SEC19376.1, SEC28863.1, SEC28946.1, SEC29017.1, SEC29109.1, SEC29188.1, SEC29262.1, SEC29355.1, SEC29418.1, SEC29498.1, SEC29596.1, SEC29670.1, SEC29751.1, ureA, ureB, ureC, ureE, ureF, ureG, ureD, SEC30386.1, SEC30474.1, SEC50401.1, SEC50724.1, SEC59971.1, SED13257.1, SED16570.1, ligA, SED16643.1, SED20284.1, SED20313.1, SED20345.1, SED20371.1, SED20409.1, SED20441.1, SED20469.1, SED20504.1, SED25980.1, SED26014.1, SED26048.1, SED26118.1, SED38588.1, SED38622.1, SED38660.1
Mixed, incl. Nickel cation binding, and Bacterial transcriptional regulator: pxpA, SEB93416.1, SEB94496.1, SEB94565.1, SEC13041.1, SEC28863.1, SEC28946.1, SEC29017.1, SEC29109.1, SEC29188.1, SEC29262.1, SEC29355.1, SEC29418.1, SEC29498.1, SEC29596.1, SEC29670.1, SEC29751.1, ureA, ureB, ureC, ureE, ureF, ureG, ureD, SEC30386.1, SEC30474.1, SEC50724.1, SEC59971.1, SED13257.1, SED16570.1, ligA, SED16643.1, SED20284.1, SED20313.1, SED20345.1, SED20371.1, SED20409.1, SED20441.1, SED20469.1, SED20504.1, SED25980.1, SED26014.1, SED26048.1, SED26118.1
Mixed, incl. Bacterial transcriptional regulator, and Hydrolase activity, acting on carbon-nitrogen (but not peptide) bonds, in cyclic amides: pxpA, SEB93416.1, SEB94496.1, SEB94565.1, SEC13041.1, SEC29188.1, SEC50724.1, SEC59971.1, SED13257.1, SED16570.1, ligA, SED16643.1, SED20284.1, SED20313.1, SED20345.1, SED20371.1, SED20409.1, SED20441.1, SED20469.1, SED20504.1, SED25980.1, SED26014.1, SED26048.1, SED26118.1
Mixed, incl. Bacterial transcriptional regulator, and Allophanate hydrolase subunit 2: pxpA, SEB93416.1, SEB94496.1, SEB94565.1, SEC13041.1, SEC29188.1, SEC50724.1, SEC59971.1, SED13257.1, SED16570.1, ligA, SED16643.1
Allophanate hydrolase subunit 2, and 5-oxoprolinase (ATP-hydrolyzing) activity: pxpA, SEB93416.1, SEC13041.1, SEC29188.1, SEC59971.1
Mixed, incl. D-serine metabolic process, and Monocarboxylic acid transport: SED20284.1, SED20313.1, SED20345.1, SED20371.1, SED20409.1, SED20441.1
Mixed, incl. Nickel cation binding, and Domain of unknown function DUF1989: SEC28863.1, SEC28946.1, SEC29017.1, SEC29109.1, SEC29262.1, SEC29355.1, SEC29418.1, SEC29498.1, SEC29596.1, SEC29670.1, SEC29751.1, ureA, ureB, ureC, ureE, ureF, ureG, ureD, SEC30386.1, SEC30474.1
Nickel cation binding: ureA, ureB, ureC, ureE, ureF, ureG, ureD
Domain of unknown function DUF1989, and Amidase: SEC28863.1, SEC28946.1, SEC29017.1, SEC29109.1, SEC29262.1
Mixed, incl. Activator, and Single cache domain 3: SEC18978.1, SEC19023.1, SEC19089.1, SEC19195.1, SEC19241.1, SEC19285.1, SEC19320.1, SEC19376.1, SEC50401.1, SED38588.1, SED38622.1, SED38660.1
Dienelactone hydrolase family, and Activator: SEC19195.1, SEC19241.1, SEC19285.1, SEC19320.1, SEC19376.1
Mixed, incl. Chromosome partition, and RecF/RecN/SMC, N-terminal: smc, SEC87329.1, der, cmk, SEC87456.1, SEC87493.1, SEC87530.1, SEC87566.1, SEC87611.1, xerD, SEC87685.1, pyrG, SEC87751.1, SEC87796.1, SEC87833.1, nadK, SEC87904.1, SEC87941.1, SEC87979.1, SEC88014.1
Mixed, incl. CoA-transferase family III, and Protein acylation: SEB96664.1, SEC45005.1, SED03624.1, SED03736.1, SED03784.1, SED03837.1, SED03890.1, SED33660.1, SED33697.1, SED33731.1, SED33769.1
Mixed, incl. CoA-transferase family III, and Domain of unknown function DUF222: SEB96664.1, SED03624.1, SED03736.1, SED03784.1, SED03837.1, SED03890.1
Mostly uncharacterized, incl. DNA integration, and Cobalt ion binding: xerD, SEC87685.1, pyrG, SEC87751.1, SEC87796.1, SEC87833.1, nadK, SEC87904.1, SEC87941.1, SEC87979.1, SEC88014.1
Mixed, incl. Protein acylation, and CoA-transferase family III: SEC45005.1, SED33660.1, SED33697.1, SED33731.1, SED33769.1
Mixed, incl. Cobalt ion binding, and RecF/RecN/SMC, N-terminal: SEC87833.1, nadK, SEC87904.1, SEC87979.1, SEC88014.1
Mostly uncharacterized, incl. Chromosome segregation, and Glycosyltransferase Family 4: SEB70924.1, SEB70957.1, SEB70997.1, SEB71066.1, SEB71103.1, SEB93827.1, rnhA, SEB93905.1, SEB97455.1, SEB97496.1, SEB97533.1, SEC13727.1, acpS, SEC23683.1, SEC23732.1, SEC23769.1, SEC24357.1, SEC24402.1, SEC24442.1, SEC49793.1, SEC59460.1, acpS-2, SEC61469.1, SEC61508.1, SEC61546.1, SEC61581.1, SEC61609.1, SEC61652.1, SEC61692.1, SEC61737.1, SEC61760.1, SEC62598.1, SEC62709.1, SEC64505.1, SEC65965.1, SEC65996.1, SEC66200.1, SEC66331.1, SEC66367.1, SEC68409.1, SEC68446.1, SEC73191.1, SEC80464.1, SEC80504.1, SEC80870.1, SEC80947.1, SEC81095.1, SEC83644.1, SEC84217.1, SEC84306.1, coaE, SED30774.1, SED30814.1, SED30846.1, SED30881.1, SED45790.1, SED45830.1, SED45861.1
Mostly uncharacterized, incl. Chromosome segregation, and Glycosyltransferase Family 4: SEB70924.1, SEB70957.1, SEB70997.1, SEB71066.1, SEB71103.1, SEB97455.1, SEB97496.1, SEB97533.1, SEC13727.1, acpS, SEC23683.1, SEC23732.1, SEC23769.1, SEC49793.1, SEC59460.1, acpS-2, SEC61469.1, SEC61508.1, SEC61546.1, SEC61581.1, SEC61609.1, SEC61652.1, SEC61692.1, SEC61737.1, SEC61760.1, SEC62598.1, SEC62709.1, SEC64505.1, SEC65965.1, SEC65996.1, SEC66200.1, SEC66331.1, SEC66367.1, SEC68409.1, SEC68446.1, SEC73191.1, SEC80464.1, SEC80504.1, SEC80870.1, SEC80947.1, SEC81095.1, SEC83644.1, SEC84217.1, SEC84306.1, coaE, SED30774.1, SED30814.1, SED30846.1, SED30881.1, SED45790.1, SED45830.1, SED45861.1
Mostly uncharacterized, incl. Chromosome segregation, and Glycosyltransferase Family 4: SEB97455.1, SEB97496.1, SEB97533.1, SEC13727.1, acpS, SEC23683.1, SEC23732.1, SEC23769.1, SEC49793.1, SEC59460.1, acpS-2, SEC61469.1, SEC61508.1, SEC61546.1, SEC61581.1, SEC61609.1, SEC61652.1, SEC61692.1, SEC61737.1, SEC61760.1, SEC62598.1, SEC62709.1, SEC64505.1, SEC65965.1, SEC65996.1, SEC66200.1, SEC66331.1, SEC66367.1, SEC68409.1, SEC68446.1, SEC73191.1, SEC80464.1, SEC80504.1, SEC80870.1, SEC80947.1, SEC81095.1, SEC83644.1, SEC84217.1, SEC84306.1, coaE, SED30774.1, SED30814.1, SED30846.1, SED30881.1, SED45790.1, SED45830.1, SED45861.1
